Pathway: Streptomycin biosynthesis - Metabacillus sediminis
KEGG pathway msee00521
Organism: Metabacillus sediminis (Prokaryotes > Bacteria > Bacilli > Metabacillus)
Derived from the reference map by orthology, which does not show that the pathway is active here.
Only part of this genome's gene assignments is listed here.
Class: Metabolism > Biosynthesis of other secondary metabolites

Streptomycin is an aminocyclitol-aminoglycoside antibiotic produced by Streptomyces griseus. Streptomycin consists of aminocyclitol (streptidine), 6-deoxyhexose (streptose), and N-methyl-L-glucosamine moieties, which are formed by independent biosynthetic pathways. All of the moieties are derived from D-glucose. The streptidine moiety is synthesized via myo-inositol, which is then oxidized at C-1 and transaminated to give scyllo-inosamine. After phosphorylation, the compound is transamidinated by arginine. The same procedure is repeated at the C-3 position. The streptose moiety is made from D-glucose via a dTDP-glucose pathway. The exact biosynthetic route for the N-methyl-L-glucosamine moiety is unknown, though the biosynthetic gene cluster have been proposed.

## Reactions
D-Glucose => D-Glucose 6-phosphate. ATP + D-Glucose <=> ADP + D-Glucose 6-phosphate (R00299, EC 2.7.1.2). Catalysed by glucokinase: WCV65_13470.
